Pyrimidine degradation in Oceanisphaera profunda SM1222

Genome GCF_002157895.1 (Gammaproteobacteria); 6 of 7 orthologous groups present.

- SsuD, Pyrimidine monooxygenase RutA (COG2141; EC 1.14.99.46): CBP31_RS07425 (WP_227875185.1, 444 aa), CBP31_RS14460 (WP_265414960.1, 322 aa)
  (1) uracil + FMNH2 + NADH + O2 = (Z)-3-ureidoacrylate + FMN + NAD(+) + H2O + H(+). (2) thymine + FMNH2 + NADH + O2 = (Z)-2-methylureidoacrylate + FMN + NAD(+) + H2O + H(+)
- PncA, Ureidoacrylate amidohydrolase (COG1335; EC 3.5.1.110): CBP31_RS04270 (WP_087035026.1, 215 aa), CBP31_RS12405 (WP_087037740.1, 198 aa)
  (1) (Z)-3-ureidoacrylate + H2O + H(+) = (Z)-3-aminoacrylate + NH4(+) + CO2. (2) (Z)-2-methylureidoacrylate + H2O + H(+) = (Z)-2-methylaminoacrylate + NH4(+) + CO2
- RidA, Enamine deaminase RidA (COG0251; EC 3.5.99.10): CBP31_RS00960 (WP_227875082.1, 170 aa), CBP31_RS04540 (WP_087035071.1, 124 aa), CBP31_RS05510 (WP_087035272.1, 127 aa), CBP31_RS07470 (WP_087035962.1, 118 aa)
  (1) 2-iminobutanoate + H2O = 2-oxobutanoate + NH4(+). (2) 2-iminopropanoate + H2O = pyruvate + NH4(+)
- NfnB, Malonic semialdehyde reductase (COG0778; EC 1.1.1.298): CBP31_RS14545 (WP_087038377.1, 184 aa)
  3-hydroxypropanoate + NADP(+) = 3-oxopropanoate + NADPH + H(+)
- YdfG, 3-hydroxy acid dehydrogenase (COG4221; 1.1.1.298;EC 1.1.1.381): CBP31_RS02145 (WP_087034660.1, 226 aa)
  3-hydroxypropanoate + NADP(+) = 3-oxopropanoate + NADPH + H(+); L-allo-threonine + NADP(+) = aminoacetone + CO2 + NADPH
- UraA, Xanthine/uracil permease (COG2233): CBP31_RS01405 (WP_087034537.1, 474 aa), CBP31_RS03800 (WP_087034943.1, 508 aa), CBP31_RS04180 (WP_087035011.1, 427 aa), CBP31_RS04755 (WP_087035109.1, 487 aa), CBP31_RS12360 (WP_087037721.1, 433 aa)
Not found in this genome: RutF (COG1853)
